Pathway: Arginine and proline metabolism - Turneriella parva
KEGG pathway tpx00330
Organism: Turneriella parva (Prokaryotes > Bacteria > Spirochaetota > Turneriella)
Genes are placed on KEGG's reference pathway by orthology. The organism may not use every step.
Class: Metabolism > Amino acid metabolism

Proline biosynthesis, glutamate => proline (module M00015, complete in this genome):
1) L-Glutamate => L-Glutamyl 5-phosphate. ATP + L-Glutamate <=> ADP + L-Glutamyl 5-phosphate (R00239, EC 2.7.2.11). Catalysed by glutamate 5-kinase: Turpa_2202.
2) L-Glutamyl 5-phosphate => L-Glutamate 5-semialdehyde. L-Glutamate 5-semialdehyde + Orthophosphate + NADP+ <=> L-Glutamyl 5-phosphate + NADPH + H+ (R03313, EC 1.2.1.41). Catalysed by glutamate-5-semialdehyde dehydrogenase: Turpa_2728.
3) L-Glutamate 5-semialdehyde <=> (S)-1-Pyrroline-5-carboxylate. L-Glutamate 5-semialdehyde <=> (S)-1-Pyrroline-5-carboxylate + H2O (R03314). Non-enzymatic.
4) (S)-1-Pyrroline-5-carboxylate <=> L-Proline. L-Proline + NADP+ <=> (S)-1-Pyrroline-5-carboxylate + NADPH + H+ (R01251, EC 1.5.1.2). Catalysed by pyrroline-5-carboxylate reductase: Turpa_3019.

GABA biosynthesis, eukaryotes, putrescine => GABA (module M00135, complete in this genome):
1) Putrescine => N-Acetylputrescine. Reaction R01156. No gene is listed for this step.
2) N-Acetylputrescine => N4-Acetylaminobutanal. N-Acetylputrescine + H2O + Oxygen <=> N4-Acetylaminobutanal + Ammonia + Hydrogen peroxide (R04025, EC 1.4.3.4). Catalysed by monoamine oxidase: Turpa_0858.
3) N4-Acetylaminobutanal => 4-Acetamidobutanoate. N4-Acetylaminobutanal + NAD+ + H2O <=> 4-Acetamidobutanoate + NADH + H+ (R05050, EC 1.2.1.3). Catalysed by aldehyde dehydrogenase (NAD+): Turpa_0510, Turpa_2928.
4) 4-Acetamidobutanoate => 4-Aminobutanoate. Reaction R01987. No gene is listed for this step.

Polyamine biosynthesis, arginine => agmatine => putrescine => spermidine (module M00133, partly present):
1) L-Arginine => Agmatine. Reaction R00566. No gene is listed for this step.
2) Agmatine => Putrescine. Reaction R01157. No gene is listed for this step.
3) New starting compound: S-Adenosyl-L-methionine => S-Adenosylmethioninamine. S-Adenosyl-L-methionine + H+ <=> S-Adenosylmethioninamine + CO2 (R00178, EC 4.1.1.50). Catalysed by S-adenosylmethionine decarboxylase: Turpa_1532.
4) S-Adenosylmethioninamine + Putrescine => Spermidine. S-Adenosylmethioninamine + Putrescine <=> 5'-Methylthioadenosine + Spermidine (R01920, EC 2.5.1.16). Catalysed by spermidine synthase: Turpa_0259, Turpa_0545, Turpa_1322.

Further reactions:
* (S)-1-Pyrroline-5-carboxylate <=> L-Proline. L-Proline + NAD+ <=> (S)-1-Pyrroline-5-carboxylate + NADH + H+ (R01248, EC 1.5.1.2). Catalysed by pyrroline-5-carboxylate reductase: Turpa_3019.
* L-Ornithine => Putrescine. L-Ornithine <=> Putrescine + CO2 (R00670, EC 4.1.1.17). Catalysed by ornithine decarboxylase: Turpa_1261.
* 4-Guanidinobutanamide => 4-Guanidinobutanoate. 4-Guanidinobutanamide + H2O <=> 4-Guanidinobutanoate + Ammonia (R03180, EC 3.5.1.4). Catalysed by amidase: Turpa_1987.
* 4-Aminobutyraldehyde => 4-Aminobutanoate. 4-Aminobutyraldehyde + NADP+ + H2O <=> 4-Aminobutanoate + NADPH + H+ (R01986, EC 1.2.1.3). Catalysed by aldehyde dehydrogenase (NAD+): Turpa_0510, Turpa_2928.
* 4-Aminobutyraldehyde => 4-Aminobutanoate. 4-Aminobutyraldehyde + NAD+ + H2O <=> 4-Aminobutanoate + NADH + H+ (R02549, EC 1.2.1.3). Catalysed by aldehyde dehydrogenase (NAD+): Turpa_0510, Turpa_2928.
* Putrescine => N-Acetylputrescine. Acetyl-CoA + Putrescine <=> CoA + N-Acetylputrescine (R01154, EC 2.3.1.57). Catalysed by diamine N-acetyltransferase: Turpa_3373.
* Creatinine <=> Creatine. Creatinine + H2O <=> Creatine (R01884, EC 3.5.2.10). Catalysed by creatinine amidohydrolase: Turpa_2916.
* L-1-Pyrroline-3-hydroxy-5-carboxylate => Hydroxyproline. Hydroxyproline + NAD+ <=> L-1-Pyrroline-3-hydroxy-5-carboxylate + NADH + H+ (R03291, EC 1.5.1.2). Catalysed by pyrroline-5-carboxylate reductase: Turpa_3019.
* L-1-Pyrroline-3-hydroxy-5-carboxylate => Hydroxyproline. Hydroxyproline + NADP+ <=> L-1-Pyrroline-3-hydroxy-5-carboxylate + NADPH + H+ (R03293, EC 1.5.1.2). Catalysed by pyrroline-5-carboxylate reductase: Turpa_3019.
* L-erythro-4-Hydroxyglutamate => (4R)-4-Hydroxy-2-oxoglutarate. L-erythro-4-Hydroxyglutamate + 2-Oxoglutarate <=> (4R)-4-Hydroxy-2-oxoglutarate + L-Glutamate (R05052, EC 2.6.1.1). Catalysed by aspartate aminotransferase: Turpa_0113.
* Peptide => L-Proline. Peptide + H2O <=> L-Proline + Peptide (R00135, EC 3.4.11.5). Catalysed by proline iminopeptidase: Turpa_2805.

Modules complete in this genome:
* GABA biosynthesis, eukaryotes, putrescine => GABA (M00135)
* Proline biosynthesis, glutamate => proline (M00015)
